Protein hydroxylation

Organism: Schizosaccharomyces pombe
Source: Reactome R-SPO-9629569; GO: protein hydroxylation (GO:0018126)

Inferred computationally, by protein orthology, from the curated human pathway; names of forms and residue numbers follow that pathway's proteins.

PMID: 26152730, 29709390, 27095734, 27663420

Part of: Gamma carboxylation, hypusinylation, hydroxylation, and arylsulfatase activation

Steps (the source gives no order):

Step 1: JMJD4:Fe2+ hydroxylates a lysine residue of ETF1
Inputs: O2 + 2OG + sup45
Outputs: SUCCA + sup45 {4-hydroxy-L-lysine at 63} + CO2
Location: cytosol
Catalyst: JMJD4:Fe2+, peptidyl-lysine 4-dioxygenase activity (active unit: jmj1)
Where:
  2OG = 2-oxoglutarate(2-)
  SUCCA = succinate(2-)
  JMJD4:Fe2+ = complex of jmj1, Fe2+
PMID: 24486019

Step 2: OGFOD1:Fe2+ hydroxylates a proline residue of RPS23
Inputs: Homologues of RPS23 + 2OG + O2
Outputs: CO2 + Homologues of 3OHP62-RPS23 + SUCCA
Location: nucleoplasm
Catalyst: OGFOD1:Fe2+, peptidyl-proline 3-dioxygenase activity (active unit: OGFOD1 (ofd1))
Where:
  Homologues of RPS23 = any of RPS23, rps2302
  Homologues of 3OHP62-RPS23 = any of 3OHP62-RPS23, rps2302 {(2S,3S)-3-hydroxyproline at 62}
  3OHP62-RPS23: with (2S,3S)-3-hydroxyproline at 62
  OGFOD1:Fe2+ = complex of Fe2+, OGFOD1 (ofd1)
PMID: 24550447, 25728928, 24550463, 24550462

Members (5): jmj1, ofd1, rps23, rps2302, sup45